Pathway: Propanoate metabolism - Candidatus Pinguicoccus supinus
KEGG pathway psup00640
Organism: Candidatus Pinguicoccus supinus (Prokaryotes > Bacteria > Verrucomicrobiota > Pinguicoccus)
The steps and any description are KEGG's general ones. This genome's genes are matched to them by orthology.
Only part of this genome's gene assignments is listed here.
Class: Metabolism > Carbohydrate metabolism

Reactions
- Acetyl-CoA => Malonyl-CoA. ATP + Acetyl-CoA + HCO3- <=> ADP + Orthophosphate + Malonyl-CoA (R00742, EC 6.4.1.2). Catalysed by acetyl-CoA carboxylase carboxyl transferase subunit alpha: E5P55_00345.
